Organism: Raphanus raphanistrum
Source: PlantRegMap
Method: promoter scan with the factor's binding motif, no further support

Genes with the motif in their promoter (230):
RrC4382_p1, RrC6724_p1, RrC118_p4, RrC1758_p1, RrC2181_p2, RrC36412_p1, RrC4748_p1, RrC18_p5, RrC37872_p1, RrC1165_p2, RrC4320_p1, RrC38182_p1, RrC6061_p1, RrC285_p3, RrC5009_p2, RrC16349_p1, RrC22898_p1, RrC1822_p2, RrC6861_p3, RrC610_p7, RrC26733_p1, RrC17228_p1, RrC4555_p3, RrC574_p4, RrC533_p5,
RrC2600_p3, RrC15544_p1, RrC1003_p7, RrC38469_p1, RrC7916_p2, RrC2105_p1, RrC2596_p4, RrC5251_p3, RrC3553_p3, RrC7559_p1, RrC11282_p2, RrC3342_p2, RrC1055_p4, RrC5179_p1, RrC13123_p1, RrC16832_p1, RrC18805_p1, RrC9322_p2, RrC13472_p2, RrC1508_p2, RrC897_p3, RrC3882_p2, RrC417_p7, RrC14234_p1, RrC3856_p2,
RrC5342_p1, RrC9490_p1, RrC5162_p3, RrC303_p1, RrC13027_p1, RrC1343_p3, RrC8088_p2, RrC9310_p1, RrC20965_p1, RrC22_p11, RrC12202_p1, RrC8794_p3, RrC13883_p2, RrC1139_p1, RrC2959_p1, RrC3814_p2, RrC6092_p1, RrC2763_p1, RrC1553_p6, RrC303_p7, RrC9907_p1, RrC730_p3, RrC2067_p1, RrC8801_p2, RrC9135_p2,
RrC21279_p1, RrC12662_p1, RrC902_p1, RrC1159_p3, RrC2712_p4, RrC3242_p2, RrC1305_p1, RrC2712_p5, RrC2564_p1, RrC8541_p1, RrC4847_p1, RrC18_p6, RrC299_p9, RrC2297_p3, RrC19457_p1, RrC4291_p2, RrC21840_p1, RrC43520_p1, RrC1822_p3, RrC6011_p1, RrC7040_p1, RrC45386_p1, RrC28008_p1, RrC5412_p2, RrC14428_p2,
RrC23486_p1, RrC2959_p2, RrC1034_p9, RrC6038_p3, RrC20514_p1, RrC9293_p1, RrC16697_p1, RrC1182_p7, RrC20241_p1, RrC5424_p3, RrC5034_p1, RrC1424_p4, RrC1794_p3, RrC10187_p2, RrC746_p1, RrC193_p5, RrC1503_p2, RrC2591_p4, RrC9028_p1, RrC16552_p1, RrC3861_p4, RrC15781_p1, RrC6506_p2, RrC5476_p2, RrC2642_p2,
RrC22685_p1, RrC21232_p1, RrC9526_p1, RrC2766_p3, RrC20118_p1, RrC27434_p1, RrC4847_p2, RrC10031_p2, RrC3510_p2, RrC5352_p1, RrC1353_p4, RrC3660_p3, RrC3225_p2, RrC6861_p2, RrC8283_p1, RrC594_p5, RrC6979_p1, RrC2763_p2, RrC2317_p2, RrC603_p1, RrC472_p1, RrC228_p10, RrC12555_p1, RrC295_p5, RrC139_p8,
RrC11027_p1, RrC14988_p1, RrC2235_p2, RrC7902_p1, RrC14140_p2, RrC16145_p1, RrC8445_p1, RrC15396_p1, RrC4092_p1, RrC17216_p2, RrC17042_p1, RrC2254_p4, RrC11672_p1, RrC31_p10, RrC5789_p3, RrC318_p2, RrC1108_p2, RrC1871_p4, RrC2579_p4, RrC13731_p1, RrC17452_p1, RrC7163_p1, RrC21725_p1, RrC5901_p2, RrC2847_p2,
RrC2256_p2, RrC2240_p3, RrC1601_p2, RrC8040_p1, RrC30772_p1, RrC13749_p1, RrC3136_p1, RrC5129_p1, RrC4789_p1, RrC11493_p1, RrC3836_p3, RrC917_p6, RrC7858_p1, RrC2336_p2, RrC2171_p1, RrC1213_p6, RrC2456_p4, RrC20249_p1, RrC8057_p2, RrC4555_p4, RrC8360_p1, RrC6206_p1, RrC20269_p1, RrC5280_p1, RrC2099_p1,
RrC969_p2, RrC30567_p1, RrC21787_p1, RrC501_p3, RrC9672_p1, RrC1828_p4, RrC1301_p3, RrC23550_p1, RrC14200_p1, RrC23219_p1, RrC8588_p1, RrC1617_p4, RrC21076_p2, RrC2636_p1, RrC5046_p2, RrC18006_p1, RrC4565_p5, RrC3959_p4, RrC5088_p1, RrC3414_p1, RrC19246_p2, RrC165_p4, RrC16587_p1, RrC12555_p2, RrC2254_p5,
RrC4114_p1, RrC11489_p1, RrC7307_p1, RrC12048_p1, RrC9690_p1

Regulon: RrC3642_p3 targets
